Isoleucine, leucine, valine biosynthesis in Aminithiophilus ramosus J.5.4.2-T.3.5.2

Genome GCF_018069705.1 (Synergistota); 10 of 11 orthologous groups present.

- IlvA, Threonine deaminase (COG1171; EC 4.3.1.19): KAR29_RS00335 (WP_274373668.1, 326 aa), KAR29_RS01265 (WP_274373848.1, 411 aa), KAR29_RS10780 (WP_274372996.1, 319 aa), KAR29_RS13080 (WP_274373434.1, 333 aa)
  L-threonine = 2-oxobutanoate + NH4(+)
- IlvB, Acetolactate synthase large subunit (COG0028; EC 2.2.1.6): KAR29_RS00115 (WP_274373627.1, 556 aa), KAR29_RS06065 (WP_274374718.1, 575 aa), KAR29_RS12470 (WP_274373314.1, 573 aa), KAR29_RS13800 (WP_274373572.1, 538 aa)
  2 pyruvate + H(+) = (2S)-2-acetolactate + CO2
- IlvH, Acetolactate synthase small subunit (COG0440; EC 2.2.1.6): KAR29_RS00100 (WP_274373624.1, 173 aa)
  2 pyruvate + H(+) = (2S)-2-acetolactate + CO2
- IlvC, Ketol-acid reductoisomerase (COG0059; EC 1.1.1.86): KAR29_RS00105 (WP_274373625.1, 336 aa)
  (1) (2R)-2,3-dihydroxy-3-methylbutanoate + NADP(+) = (2S)-2-acetolactate + NADPH + H(+). (2) (2R,3R)-2,3-dihydroxy-3-methylpentanoate + NADP(+) = (S)-2-ethyl-2-hydroxy-3-oxobutanoate + NADPH + H(+)
- IlvD, Dihydroxyacid dehydratase (COG0129; EC 4.2.1.9): KAR29_RS12865 (WP_274373393.1, 553 aa)
  (2R)-2,3-dihydroxy-3-methylbutanoate = 3-methyl-2-oxobutanoate + H2O
- LeuA, Isopropylmalate synthase (COG0119; EC 2.3.3.13): KAR29_RS00110 (WP_274373626.1, 518 aa), KAR29_RS00965 (WP_274373790.1, 310 aa)
  3-methyl-2-oxobutanoate + acetyl-CoA + H2O = (2S)-2-isopropylmalate + CoA + H(+)
- LeuC, 3-isopropylmalate dehydratase large subunit (COG0065; EC 4.2.1.33): KAR29_RS04645 (WP_274374464.1, 432 aa), KAR29_RS05985 (WP_274374702.1, 426 aa), KAR29_RS05995 (WP_274374704.1, 418 aa)
  (2R,3S)-3-isopropylmalate = (2S)-2-isopropylmalate
- LeuD, 3-isopropylmalate dehydratase small subunit (COG0066; EC 4.2.1.33): KAR29_RS04640 (WP_274374463.1, 172 aa), KAR29_RS05990 (WP_274374703.1, 174 aa), KAR29_RS06000 (WP_274374705.1, 164 aa)
  (2R,3S)-3-isopropylmalate = (2S)-2-isopropylmalate
- IlvE, Branched-chain amino acid aminotransferase (COG0115; EC 2.6.1.42): KAR29_RS01835 (WP_274373956.1, 275 aa), KAR29_RS03850 (WP_274374315.1, 342 aa)
  L-leucine + 2-oxoglutarate = 4-methyl-2-oxopentanoate + L-glutamate
- AspB, Alanine aminotransferase (COG0436; EC 2.6.1.2): KAR29_RS11185 (WP_274373070.1, 385 aa), KAR29_RS11855 (WP_274373193.1, 397 aa), KAR29_RS13075 (WP_274373433.1, 377 aa), KAR29_RS13090 (WP_274373436.1, 369 aa), KAR29_RS13255 (WP_274373468.1, 397 aa)
  L-alanine + 2-oxoglutarate = pyruvate + L-glutamate
Not found in this genome: TyrB (COG1448)
